Pathway: Arginine and proline metabolism - Caloenas nicobarica (Nicobar pigeon)
KEGG pathway cnic00330
Organism: Caloenas nicobarica (Nicobar pigeon) (Eukaryotes > Animals > Birds > other Neoaves)
Derived from the reference map by orthology, which does not show that the pathway is active here.
Only part of this genome's gene assignments is listed here.
Class: Metabolism > Amino acid metabolism

## Proline metabolism (module M00972, complete in this genome)
(1) L-Ornithine <=> L-Glutamate 5-semialdehyde. L-Ornithine + 2-Oxoglutarate <=> L-Glutamate 5-semialdehyde + L-Glutamate (R00667, EC 2.6.1.13). Catalysed by ornithine--oxo-acid transaminase: OAT (135991096).
(2) L-Glutamate 5-semialdehyde <=> (S)-1-Pyrroline-5-carboxylate. L-Glutamate 5-semialdehyde <=> (S)-1-Pyrroline-5-carboxylate + H2O (R03314). Non-enzymatic.
(3) (S)-1-Pyrroline-5-carboxylate <=> L-Proline. L-Proline + NAD+ <=> (S)-1-Pyrroline-5-carboxylate + NADH + H+ (R01248, EC 1.5.1.2). Catalysed by pyrroline-5-carboxylate reductase: PYCR3 (135984765), PYCR1 (135996073). Alternatively: L-Proline + NADP+ <=> (S)-1-Pyrroline-5-carboxylate + NADPH + H+ (R01251, EC 1.5.1.2). Catalysed by pyrroline-5-carboxylate reductase: PYCR3, PYCR1.
(4) L-Proline => (S)-1-Pyrroline-5-carboxylate. L-Proline + Quinone <=> (S)-1-Pyrroline-5-carboxylate + Hydroquinone (R01253, EC 1.5.5.2). Catalysed by proline dehydrogenase: PRODH (135995350).

## Creatine pathway (module M00047, complete in this genome)
(1) L-Arginine <=> Guanidinoacetate. L-Arginine + Glycine <=> L-Ornithine + Guanidinoacetate (R00565, EC 2.1.4.1). Catalysed by glycine amidinotransferase: GATM (135992419).
(2) Guanidinoacetate => Creatine. S-Adenosyl-L-methionine + Guanidinoacetate <=> S-Adenosyl-L-homocysteine + Creatine (R01883, EC 2.1.1.2). Catalysed by guanidinoacetate N-methyltransferase: GAMT (135999118).
(3) Creatine => Phosphocreatine. ATP + Creatine <=> ADP + Phosphocreatine (R01881, EC 2.7.3.2). Catalysed by creatine kinase: CKB (135989643), CKMT1A (135992512), CKMT2 (136002560); creatine kinase M-type: CKM (136001139).
(4) Phosphocreatine => Creatinine. Phosphocreatine <=> Creatinine + Orthophosphate (R07420). Non-enzymatic.

## Proline biosynthesis, glutamate => proline (module M00015, complete in this genome)
(1) L-Glutamate => L-Glutamyl 5-phosphate. ATP + L-Glutamate <=> ADP + L-Glutamyl 5-phosphate (R00239, EC 2.7.2.11). Catalysed by delta-1-pyrroline-5-carboxylate synthetase: ALDH18A1 (135990700).
(2) L-Glutamyl 5-phosphate => L-Glutamate 5-semialdehyde. L-Glutamate 5-semialdehyde + Orthophosphate + NADP+ <=> L-Glutamyl 5-phosphate + NADPH + H+ (R03313, EC 1.2.1.41). Catalysed by delta-1-pyrroline-5-carboxylate synthetase: ALDH18A1.
(3) L-Glutamate 5-semialdehyde <=> (S)-1-Pyrroline-5-carboxylate. L-Glutamate 5-semialdehyde <=> (S)-1-Pyrroline-5-carboxylate + H2O (R03314). Non-enzymatic.
(4) (S)-1-Pyrroline-5-carboxylate <=> L-Proline. Reaction R01251 (PYCR3, PYCR1), as in step 3 of module M00972.

## Polyamine biosynthesis, arginine => ornithine => putrescine (module M00134, complete in this genome)
(1) L-Arginine => L-Ornithine. L-Arginine + H2O <=> L-Ornithine + Urea (R00551, EC 3.5.3.1). Catalysed by arginase: ARG2 (135988978).
(2) L-Ornithine => Putrescine. L-Ornithine <=> Putrescine + CO2 (R00670, EC 4.1.1.17). Catalysed by ornithine decarboxylase: ODC1 (135986617).

## Polyamine biosynthesis, arginine => agmatine => putrescine => spermidine (module M00133, partly present)
(1) L-Arginine => Agmatine. L-Arginine <=> Agmatine + CO2 (R00566, EC 4.1.1.19). Catalysed by arginine decarboxylase: AZIN2 (135997711).
(2) Agmatine => Putrescine. Reaction R01157.
(3) New starting compound: S-Adenosyl-L-methionine => S-Adenosylmethioninamine. S-Adenosyl-L-methionine + H+ <=> S-Adenosylmethioninamine + CO2 (R00178, EC 4.1.1.50). Catalysed by S-adenosylmethionine decarboxylase: AMD1 (135987063).
(4) S-Adenosylmethioninamine + Putrescine => Spermidine. S-Adenosylmethioninamine + Putrescine <=> 5'-Methylthioadenosine + Spermidine (R01920, EC 2.5.1.16). Catalysed by spermidine synthase: SRM (135997458).

## Further reactions
  N4-Acetylaminobutanal => 4-Acetamidobutanoate. N4-Acetylaminobutanal + NAD+ + H2O <=> 4-Acetamidobutanoate + NADH + H+ (R05050, EC 1.2.1.3). Catalysed by aldehyde dehydrogenase family 9 member A1: ALDH9A1 (135996765); aldehyde dehydrogenase family 7 member A1: ALDH7A1 (136001938).
  L-Glutamate 5-semialdehyde => L-Glutamate. L-Glutamate 5-semialdehyde + NADP+ + H2O <=> L-Glutamate + NADPH + H+ (R13148, EC 1.2.1.88). Catalysed by 1-pyrroline-5-carboxylate dehydrogenase: ALDH4A1 (135997369).
  L-Arginine => N(omega)-Hydroxyarginine. L-Arginine + Oxygen + NADPH + H+ <=> N(omega)-Hydroxyarginine + NADP+ + H2O (R00558, EC 1.14.13.39). Catalysed by nitric-oxide synthase, brain: NOS1 (135995446); nitric-oxide synthase, inducible: NOS2 (135995542); nitric-oxide synthase, endothelial: NOS3 (135986195).
  N(omega)-Hydroxyarginine => Nitric oxide. NADPH + 2 N(omega)-Hydroxyarginine + 2 Oxygen + H+ <=> NADP+ + 2 Nitric oxide + 2 L-Citrulline + 2 H2O (R00111, EC 1.14.13.39). Catalysed by nitric-oxide synthase, brain: NOS1; nitric-oxide synthase, inducible: NOS2; nitric-oxide synthase, endothelial: NOS3.
  4-Guanidinobutanoate <=> 4-Aminobutanoate. 4-Guanidinobutanoate + H2O <=> 4-Aminobutanoate + Urea (R01990, EC 3.5.3.7). Catalysed by taurocyamine/4-guanidinobutanoate/3-guanidinopropanoate hydrolase: AGMAT (135997584).
  4-Aminobutanoate => 4-Guanidinobutanoate. L-Arginine + 4-Aminobutanoate <=> L-Ornithine + 4-Guanidinobutanoate (R01989, EC 2.1.4.1). Catalysed by glycine amidinotransferase: GATM.
  4-Aminobutanoate <=> Homocarnosine. ATP + L-Histidine + 4-Aminobutanoate <=> ADP + Orthophosphate + Homocarnosine (R01991, EC 6.3.2.11). Catalysed by carnosine synthase: CARNS1 (135989152).
  4-Aminobutanoate => Homocarnosine. Homocarnosine + H2O <=> 4-Aminobutanoate + L-Histidine (R01992, EC 3.4.13.18, 3.4.13.20). Catalysed by beta-Ala-His dipeptidase: 135985021; cytosolic nonspecific dipeptidase: CNDP2 (135985287).
  Putrescine => 4-Aminobutyraldehyde. Putrescine + Oxygen + H2O <=> 4-Aminobutyraldehyde + Ammonia + Hydrogen peroxide (R01151, EC 1.4.3.22). Catalysed by diamine oxidase: AOC1 (135986199).
  4-Aminobutyraldehyde => 4-Aminobutanoate. 4-Aminobutyraldehyde + NADP+ + H2O <=> 4-Aminobutanoate + NADPH + H+ (R01986, EC 1.2.1.3). Catalysed by aldehyde dehydrogenase family 9 member A1: ALDH9A1; aldehyde dehydrogenase family 7 member A1: ALDH7A1.
  4-Aminobutyraldehyde => 4-Aminobutanoate. 4-Aminobutyraldehyde + NAD+ + H2O <=> 4-Aminobutanoate + NADH + H+ (R02549, EC 1.2.1.3). Catalysed by aldehyde dehydrogenase family 9 member A1: ALDH9A1; aldehyde dehydrogenase family 7 member A1: ALDH7A1.
  Putrescine => N-Acetylputrescine. Acetyl-CoA + Putrescine <=> CoA + N-Acetylputrescine (R01154, EC 2.3.1.57). Catalysed by diamine N-acetyltransferase: SAT1 (135984445).
  S-Adenosylmethioninamine + Spermidine => Spermine. S-Adenosylmethioninamine + Spermidine <=> 5'-Methylthioadenosine + Spermine (R02869, EC 2.5.1.22). Catalysed by spermine synthase: SMS (135994385).
  L-Glutamate 5-semialdehyde => L-Glutamate. L-Glutamate 5-semialdehyde + NAD+ + H2O <=> L-Glutamate + NADH + H+ (R00245, EC 1.2.1.88). Catalysed by 1-pyrroline-5-carboxylate dehydrogenase: ALDH4A1.
  (S)-1-Pyrroline-5-carboxylate => L-Glutamate. (S)-1-Pyrroline-5-carboxylate + NAD+ + 2 H2O <=> L-Glutamate + NADH + H+ (R00707, EC 1.2.1.88). Catalysed by 1-pyrroline-5-carboxylate dehydrogenase: ALDH4A1.
  L-Proline => Hydroxyproline. L-Proline + 2-Oxoglutarate + Oxygen <=> Hydroxyproline + Succinate + CO2 (R01252, EC 1.14.11.2). Catalysed by prolyl 4-hydroxylase: P4HA1 (135990693), P4HA2 (135993816), P4HA3 (135994794).
  Hydroxyproline => L-1-Pyrroline-3-hydroxy-5-carboxylate. Hydroxyproline + Quinone <=> L-1-Pyrroline-3-hydroxy-5-carboxylate + Hydroquinone (R03295, EC 1.5.5.3). Catalysed by hydroxyproline dehydrogenase: PRODH2 (136001178).
  L-1-Pyrroline-3-hydroxy-5-carboxylate => Hydroxyproline. Hydroxyproline + NAD+ <=> L-1-Pyrroline-3-hydroxy-5-carboxylate + NADH + H+ (R03291, EC 1.5.1.2). Catalysed by pyrroline-5-carboxylate reductase: PYCR3, PYCR1.
  L-1-Pyrroline-3-hydroxy-5-carboxylate => Hydroxyproline. Hydroxyproline + NADP+ <=> L-1-Pyrroline-3-hydroxy-5-carboxylate + NADPH + H+ (R03293, EC 1.5.1.2). Catalysed by pyrroline-5-carboxylate reductase: PYCR3, PYCR1.
  L-4-Hydroxyglutamate semialdehyde => L-erythro-4-Hydroxyglutamate. L-erythro-4-Hydroxyglutamate + NADH + H+ <=> L-4-Hydroxyglutamate semialdehyde + NAD+ + H2O (R05051, EC 1.2.1.88). Catalysed by 1-pyrroline-5-carboxylate dehydrogenase: ALDH4A1.
  L-erythro-4-Hydroxyglutamate => (4R)-4-Hydroxy-2-oxoglutarate. L-erythro-4-Hydroxyglutamate + 2-Oxoglutarate <=> (4R)-4-Hydroxy-2-oxoglutarate + L-Glutamate (R05052, EC 2.6.1.1). Catalysed by aspartate aminotransferase, cytoplasmic: GOT1 (135991116); aspartate aminotransferase, mitochondrial: GOT2 (135992151).
  (4R)-4-Hydroxy-2-oxoglutarate => Glyoxylate + Pyruvate. (4R)-4-Hydroxy-2-oxoglutarate <=> Pyruvate + Glyoxylate (R00471, EC 4.1.3.16). Catalysed by 4-hydroxy-2-oxoglutarate aldolase: HOGA1 (135990661).
  L-1-Pyrroline-3-hydroxy-5-carboxylate => L-erythro-4-Hydroxyglutamate. L-1-Pyrroline-3-hydroxy-5-carboxylate + NAD+ + 2 H2O <=> L-erythro-4-Hydroxyglutamate + NADH + H+ (R04444, EC 1.2.1.88). Catalysed by 1-pyrroline-5-carboxylate dehydrogenase: ALDH4A1.
  L-1-Pyrroline-3-hydroxy-5-carboxylate => L-erythro-4-Hydroxyglutamate. L-1-Pyrroline-3-hydroxy-5-carboxylate + NADP+ + 2 H2O <=> L-erythro-4-Hydroxyglutamate + NADPH + H+ (R04445, EC 1.2.1.88). Catalysed by 1-pyrroline-5-carboxylate dehydrogenase: ALDH4A1.
  D-Proline => 1-Pyrroline-2-carboxylate. D-Proline + Oxygen <=> 1-Pyrroline-2-carboxylate + Hydrogen peroxide (R02894, EC 1.4.3.3). Catalysed by D-amino-acid oxidase: DAO (135995309).
  Peptide => L-Proline. Peptide + H2O <=> L-Proline + Peptide (R00135, EC 3.4.11.5). Catalysed by cytosol aminopeptidase: LAP3 (135988131).
  trans-3-Hydroxy-L-proline => 1-Pyrroline-2-carboxylate. trans-3-Hydroxy-L-proline <=> 1-Pyrroline-2-carboxylate + H2O (R04374, EC 4.2.1.77). Catalysed by trans-L-3-hydroxyproline dehydratase: L3HYPDH (135989518).

## Modules complete in this genome
  Polyamine biosynthesis, arginine => ornithine => putrescine (M00134)
  Creatine pathway (M00047)
  Proline biosynthesis, glutamate => proline (M00015)
  Proline degradation, proline => glutamate (M00970)
  Proline metabolism (M00972)
